Organism: Janthinobacterium tructae. Proteins placed by automatic annotation (unreviewed entries).

Other members. Genes: nirB (FJQ89_09370, A0A4Y6RC97)

Pathway: nitrate reduction (assimilation) (nitrogen metabolism) in Janthinobacterium tructae.
